A KEGG organism pathway
Organism: Haliaeetus leucocephalus (bald eagle) (Eukaryotes > Animals > Birds > Accipitriformes)
Projected from a reference pathway through KEGG orthologs, so not all of it need apply to this organism.
Only part of this genome's gene assignments is listed here.

Interactions and regulation (reference wiring, genes placed by orthology):
- The complex of IGF1R + INS activates IRS1/IRS4/IRS2.
- The complex of IGF1R + INS indirectly activates HRAS group (HRAS, KRAS, NRAS, MRAS, RRAS2).
- IRS1/IRS4/IRS2 activates PIK3CB group (PIK3CB, PIK3CA, PIK3CD, PIK3R2, PIK3R1, PIK3R3).
- PIK3CB group activates Phosphatidylinositol-3,4,5-trisphosphate by phosphorylation.
- Phosphatidylinositol-3,4,5-trisphosphate activates PDPK1.
- PDPK1 activates AKT3/AKT2/AKT1 by phosphorylation.
- AKT3/AKT2/AKT1 inhibits the complex of TSC2 + TSC1 by phosphorylation.
- The complex of TSC2 + TSC1 inhibits RHEB.
- RHEB activates the complex of RPTOR + DEPTOR/104833025 [DEPTOR] + MTOR + MLST8.
- The complex of RPTOR + DEPTOR/104833025 [DEPTOR] + MTOR + MLST8 activates IGBP1 and RPS6KB1.
- The complex of RPTOR + DEPTOR/104833025 [DEPTOR] + MTOR + MLST8 inhibits ULK1/ULK2 and ATG13 by phosphorylation.
- RPS6KB1 indirectly inhibits IRS1/IRS4/IRS2.
- IGBP1 activates PPP2CB/PPP2CA.
- PPP2CB/PPP2CA inhibits ULK1/ULK2 by dephosphorylation.
- ULK1/ULK2 activates ATG2B, RB1CC1, ATG13, BECN1, AMBRA1 and SMCR8 by phosphorylation.
- ULK1/ULK2 activates ATG14.
- ULK1/ULK2 binds ATG101.
- ATG13 activates ATG9B/ATG9A, ATG14 and VMP1.
- ATG13 binds RB1CC1 and ATG101.
- RB1CC1 activates ATG16L1.
- VMP1 activates BECN1.
- BECN1 activates NRBF2 and PIK3C3.
- NRBF2 activates PIK3C3.
- PIK3C3 activates 1-Phosphatidyl-D-myo-inositol by phosphorylation.
- ATG14 activates NRBF2.
- ATG14 binds BECN1.
- ATG2B binds WIPI2/WIPI1/WDR45B.
- WIPI2/WIPI1/WDR45B activates ATG16L1.
- AMBRA1 activates BECN1 by phosphorylation.
- AMBRA1 activates TRAF6.
- TRAF6 activates ULK1/ULK2 by ubiquitination.
- HRAS group indirectly activates PDPK1.
- HRAS group activates RAF1.
- RAF1 activates MAP2K1/MAP2K2 by phosphorylation.
- MAP2K1/MAP2K2 activates MAPK1 by phosphorylation.
- MAPK1 activates the complex of TSC2 + TSC1 by phosphorylation.
- PTEN inhibits Phosphatidylinositol-3,4,5-trisphosphate by dephosphorylation.
- DEPTOR/104833025 [DEPTOR] inhibits MTOR.
- The complex of TBK1 + TANK activates SMCR8 by phosphorylation.
- The complex of C9orf72 + WDR41 + SMCR8 activates RAB8A/RAB39B/104837216 [RAB39B].
- RAB8A/RAB39B/104837216 [RAB39B] binds GDP.
- RAB8A/RAB39B/104837216 [RAB39B] binds GTP.
- RAB1A activates C9orf72.
- C9orf72 binds ULK1/ULK2, ATG13 and RB1CC1.
- HIF1A indirectly activates DDIT4 and BNIP3.
- BNIP3 inhibits RHEB and the complex of BCL2 + BCL2L1.
- The complex of BCL2 + BCL2L1 inhibits BECN1.
- DDIT4 activates the complex of TSC2 + TSC1.
- PRKCD activates MAPK8/MAPK10/MAPK9.
- MAPK8/MAPK10/MAPK9 inhibits the complex of BCL2 + BCL2L1 by phosphorylation.
- The complex of RRAGB + RRAGD/RRAGC activates the complex of RPTOR + DEPTOR/104833025 [DEPTOR] + MTOR + MLST8.
- MLST8 binds MTOR.
- STK11 activates PRKAA1 by phosphorylation.
- PRKAA1 activates the complex of TSC2 + TSC1 by phosphorylation.
- PRKAA1 inhibits RPTOR by phosphorylation.
- RPTOR binds MTOR.
- CAMKK2 activates PRKAA1 by phosphorylation.
- MAP3K7 activates PRKAA1 by phosphorylation.
- PRKACB inhibits PRKAA1, ULK1/ULK2, ATG13 and GABARAPL1 group (GABARAPL1, MAP1LC3C, MAP1LC3B, MAP1LC3A, 104832599 [MAP1LC]) by phosphorylation.
- ITPR1 inhibits BECN1.
- TP53INP2 activates VMP1 and GABARAPL1 group.
- STX17 activates ATG14.
- SUPT20H activates ATG9B/ATG9A.
- SH3GLB1 activates UVRAG and ATG9B/ATG9A.
- UVRAG indirectly inhibits ATG14.
- UVRAG activates RUBCN and BECN1.
- RUBCN indirectly inhibits PIK3C3.
- ERN2 indirectly activates MAPK8/MAPK10/MAPK9.
- EIF2AK3 phosphorylates EIF2S1.
- EIF2AK4 phosphorylates EIF2S1.
- DAPK3 group (DAPK3, DAPK1, DAPK2, 104829746 [DAPK]) activates BECN1 by phosphorylation.
- HMGB1 activates BECN1.
- PIK3R4 activates PIK3C3.
- MTMR3/MTMR4 inhibits 1-Phosphatidyl-1D-myo-inositol 3-phosphate by dephosphorylation.
- 1-Phosphatidyl-1D-myo-inositol 3-phosphate activates WIPI2/WIPI1/WDR45B and ZFYVE1.
- MTMR14 inhibits 1-Phosphatidyl-1D-myo-inositol 3-phosphate by dephosphorylation.
- ATG7 activates ATG12 and GABARAPL1 group.
- ATG12 binds ATG5.
- ATG10 activates ATG12.
- ATG16L1 binds the complex of ATG5 + ATG12.
- RAB33B activates ATG16L1.
- The complex of ATG12 + ATG5 + ATG16L1 activates ATG3.
- The complex of ATG12 + ATG5 + ATG16L1 indirectly activates GABARAPL1 group.
- ATG3 activates GABARAPL1 group.
- PRKCQ indirectly activates GABARAPL1 group.
- ATG4A/ATG4C/104827890 [ATG4] activates GABARAPL1 group.
- CFLAR inhibits ATG3.
- Phosphatidylethanolamine binds GABARAPL1 group.
- GABARAPL1 group binds NBR1 group (NBR1, OPTN, CALCOCO2, TAX1BP1, WDFY3).
- NBR1 group binds UBA52/RPS27A/UBB.
- STX17 binds SNAP29.
- SNAP29 binds 104828922 [VAMP8].
- YKT6 binds SNAP29.
- SNAP29 binds STX7.
- GABARAPL1 group binds EPG5, PLEKHM1, VPS11 group (VPS11, VPS16, VPS18, VPS33A, VPS39, VPS41), BIRC6 and GORASP1/GORASP2.
- EPG5 binds RAB7A/RAB7B.
- GORASP1/GORASP2 binds LAMP2/LAMP1.
- VPS11 group binds RAB7A/RAB7B.
- PLEKHM1 binds RAB7A/RAB7B.

Genes:
- PIK3C3 (104830887): phosphatidylinositol 3-kinase [K00914; EC 2.7.1.137]
- PIK3CB (104832206): phosphatidylinositol-4,5-bisphosphate 3-kinase catalytic subunit alpha/beta/delta [K00922; EC 2.7.1.153]
- PIK3CA (104835107): phosphatidylinositol-4,5-bisphosphate 3-kinase catalytic subunit alpha/beta/delta [K00922; EC 2.7.1.153]
- PIK3CD (104837915): phosphatidylinositol-4,5-bisphosphate 3-kinase catalytic subunit alpha/beta/delta [K00922; EC 2.7.1.153]
- PTEN (104830792): phosphatidylinositol-3,4,5-trisphosphate 3-phosphatase and dual-specificity protein phosphatase PTEN [K01110; EC 3.1.3.16, 3.1.3.48, 3.1.3.67]
- CTSB (104841448): cathepsin B isoform X1 [K01363; EC 3.4.22.1]
- 104828520: cathepsin L [K01365; EC 3.4.22.15]
- CTSL (104832464): cathepsin L [K01365; EC 3.4.22.15]
- CTSD (104830837): cathepsin D [K01379; EC 3.4.23.5]
- BCL2 (104843196): apoptosis regulator Bcl-2 [K02161]
- PIK3R2 (104828487): phosphoinositide-3-kinase regulatory subunit alpha/beta/delta [K02649]
- PIK3R1 (104839910): phosphoinositide-3-kinase regulatory subunit alpha/beta/delta [K02649]
- PIK3R3 (104841050): phosphoinositide-3-kinase regulatory subunit alpha/beta/delta [K02649]
- HRAS (104828686): GTPase HRas [K02833]
- UBA52 (104829143): ubiquitin-large subunit ribosomal protein L40e [K02927]
- RPS27A (104836333): ubiquitin-small subunit ribosomal protein S27Ae [K02977]
- TRAF6 (104843213): TNF receptor-associated factor 6 [K03175; EC 2.3.2.27]
- EIF2S1 (104835926): translation initiation factor 2 subunit 1 [K03237]
- PRKACB (104841114): cAMP-dependent protein kinase catalytic subunit beta isoform X1 [K04345; EC 2.7.11.11]
- RAF1 (104842226): RAF proto-oncogene serine\/threonine-protein kinase isoform X1 [K04366; EC 2.7.11.1]
- MAP2K1 (104834611): dual specificity mitogen-activated protein kinase kinase 1 [K04368; EC 2.7.12.2]
- MAP2K2 (104828537): dual specificity mitogen-activated protein kinase kinase 2 [K04369; EC 2.7.12.2]
- MAPK1 (104840603): mitogen-activated protein kinase 1 [K04371; EC 2.7.11.24]
- PPP2CB (104836787): serine/threonine-protein phosphatase 2A catalytic subunit [K04382; EC 3.1.3.16]
- PPP2CA (104838850): serine/threonine-protein phosphatase 2A catalytic subunit [K04382; EC 3.1.3.16]
- MAP3K7 (104830622): mitogen-activated protein kinase kinase kinase 7 isoform X1 [K04427; EC 2.7.11.25]
- MAPK8 (104829319): mitogen-activated protein kinase 8 isoform X1 [K04440; EC 2.7.11.24]
- MAPK10 (104829902): mitogen-activated protein kinase 10 isoform X1 [K04440; EC 2.7.11.24]
- MAPK9 (104838882): mitogen-activated protein kinase 9 isoform X1 [K04440; EC 2.7.11.24]
- AKT3 (104828714): RAC-gamma serine\/threonine-protein kinase isoform X1 [K04456; EC 2.7.11.1]
- AKT2 (104831072): RAC-beta serine\/threonine-protein kinase isoform X1 [K04456; EC 2.7.11.1]
- AKT1 (104842044): RAC-alpha serine\/threonine-protein kinase [K04456; EC 2.7.11.1]
- INS (104829565): insulin [K04526]
- BCL2L1 (104832973): Bcl-2-like 1 (apoptosis regulator Bcl-X) [K04570]
- RPS6KB1 (104835660): ribosomal protein S6 kinase beta-1 [K04688; EC 2.7.11.1]
- CFLAR (104830073): CASP8 and FADD-like apoptosis regulator [K04724]
- ITPR1 (104833622): inositol 1,4,5-triphosphate receptor type 1 [K04958]
- IGF1R (104834576): insulin-like growth factor 1 receptor isoform X1 [K05087; EC 2.7.10.1]
- TBK1 (104828206): serine\/threonine-protein kinase TBK1 isoform X1 [K05410; EC 2.7.11.10]
- PRKCD (104828117): protein kinase C delta type isoform X1 [K06068; EC 2.7.11.13]
- PDPK1 (104833677): 3-phosphoinositide-dependent protein kinase 1 isoform X1 [K06276; EC 2.7.11.1]
- LAMP2 (104832671): lysosomal-associated membrane protein 1/2 [K06528]
- LAMP1 (104836883): lysosomal-associated membrane protein 1/2 [K06528]
- IRS4 (104832692): insulin receptor substrate 2 [K07187]
- IRS2 (104836952): insulin receptor substrate 2 [K07187]
- PRKAA1 (104843076): 5'-AMP-activated protein kinase catalytic subunit alpha-1 isoform X1 [K07198; EC 2.7.11.31]
- MTOR (104837898): serine\/threonine-protein kinase mTOR [K07203; EC 2.7.11.1]
- RPTOR (104838680): regulatory associated protein of mTOR [K07204]
- TSC1 (104833882): tuberous sclerosis 1 [K07206]
- TSC2 (104833651): tuberous sclerosis 2 [K07207]
- RHEB (104829059): Ras homolog enriched in brain [K07208]
- STK11 (104829096): serine\/threonine-protein kinase STK11 isoform X1 [K07298; EC 2.7.11.1]
- CAMKK2 (104840898): calcium\/calmodulin-dependent protein kinase kinase 2 isoform X1 [K07359; EC 2.7.11.17]
- KRAS (104836701): GTPase KRas [K07827]
- NRAS (104838685): GTPase NRas [K07828]
- RRAS2 (104829595): Ras-related protein R-Ras2 [K07830]
- MRAS (104832407): Ras-related protein M-Ras [K07831]
- RAB1A (104836440): Ras-related protein Rab-1A [K07874]
- RAB7A (104834572): Ras-related protein Rab-7A [K07897; EC 3.6.5.2]
- RAB7B (104839133): Ras-related protein Rab-7B [K07898]
- RAB8A (104828512): Ras-related protein Rab-8A [K07901]
- RAB33B (104841759): Ras-related protein Rab-33B [K07920]
- RAB39B (104832687): Ras-related protein Rab-39B [K07925]
- 104837216: Ras-related protein Rab-39B [K07925]
- MLST8 (104833655): target of rapamycin complex subunit LST8 [K08266]
- HIF1A (104842070): hypoxia-inducible factor 1-alpha [K08268]
- ULK2 (104835635): serine\/threonine-protein kinase ULK2 isoform X1 [K08269; EC 2.7.11.1]
- DDIT4 (104839560): DNA-damage-inducible transcript 4 [K08270]
- ATG13 (104839688): autophagy-related protein 13 [K08331]
- PIK3R4 (104832039): phosphoinositide 3-kinase regulatory subunit 4 [K08333; EC 2.7.11.1]
- BECN1 (104842954): beclin [K08334]
- ATG12 (104828593): ubiquitin-like protein ATG12 [K08336]
- ATG7 (104842235): ubiquitin-like modifier-activating enzyme ATG7 [K08337]
- ATG5 (104835412): autophagy-related protein 5 [K08339]
- GABARAPL1 (104836661): GABA(A) receptor-associated protein [K08341]
- 104827890: cysteine protease ATG4 [K08342; EC 3.4.22.-]
- ATG4A (104832691): cysteine protease ATG4 [K08342; EC 3.4.22.-]
- ATG4C (104840975): cysteine protease ATG4 [K08342; EC 3.4.22.-]
- ATG3 (104831665): ubiquitin-like-conjugating enzyme ATG3 [K08343]
- STX7 (104836232): syntaxin 7 [K08488]
- STX17 (104838297): syntaxin 17 [K08491]
- SNAP29 (104840594): synaptosomal-associated protein 29 [K08509]
- 104828922: vesicle-associated membrane protein 8 [K08512]
- YKT6 (104828912): synaptobrevin homolog YKT6 [K08516]
- UBB (104835618): ubiquitin B/C [K08770]
- DAPK3 (104828541): death-associated protein kinase 3 [K08803; EC 2.7.11.1]
- 104829746: death-associated protein kinase 2-like [K08803; EC 2.7.11.1]
- DAPK1 (104832463): death-associated protein kinase 1 isoform X1 [K08803; EC 2.7.11.1]
- DAPK2 (104834421): death-associated protein kinase 2 isoform X1 [K08803; EC 2.7.11.1]
- ERN2 (104833665): serine\/threonine-protein kinase\/endoribonuclease IRE2 [K08852; EC 2.7.11.1, 3.1.26.-]
- EIF2AK3 (104840104): eukaryotic translation initiation factor 2-alpha kinase 3 [K08860; EC 2.7.11.1]
- MAP1LC3C (104828719): microtubule-associated protein 1 light chain [K10435]
- 104832599: microtubule-associated protein 1 light chain [K10435]
- MAP1LC3B (104839431): microtubule-associated protein 1 light chain [K10435]
- MAP1LC3A (104842023): microtubule-associated protein 1 light chain [K10435]
- BIRC6 (104840346): baculoviral IAP repeat-containing protein 6 (apollon) [K10586; EC 2.3.2.23]
- HMGB1 (104834983): high mobility group protein B1 [K10802]
- SH3GLB1 (104841129): endophilin-B1 [K11248]
- TANK (104831867): TRAF family member-associated NF-kappa-B activator [K12650]
- BNIP3 (104840791): BCL2/adenovirus E1B 19 kDa protein-interacting protein 3 [K15464]
- IRS1 (104832290): insulin receptor substrate 1 [K16172]
- RRAGB (104832732): Ras-related GTP-binding protein A/B [K16185]
- RRAGD (104830628): Ras-related GTP-binding protein C/D [K16186]
- RRAGC (104837072): Ras-related GTP-binding protein C/D [K16186]
- EIF2AK4 (104835931): eukaryotic translation initiation factor 2-alpha kinase 4 isoform X1 [K16196; EC 2.7.11.1]
- RB1CC1 (104836052): RB1-inducible coiled-coil protein 1 [K17589]
- ZFYVE1 (104831123): zinc finger FYVE domain-containing protein 1 [K17603]
- IGBP1 (104834786): immunoglobulin-binding protein 1 [K17606]
- ATG10 (104838358): ubiquitin-like-conjugating enzyme ATG10 [K17888]
- ATG14 (104839494): beclin 1-associated autophagy-related key regulator [K17889]
- ATG16L1 (104832167): autophagy-related protein 16-1 [K17890]
- ATG2B (104841901): autophagy-related protein 2 [K17906]
- ATG9B (104828466): autophagy-related protein 9 [K17907]
- ATG9A (104832050): autophagy-related protein 9 [K17907]
- WIPI2 (104833575): autophagy-related protein 18 [K17908]
- WIPI1 (104838789): autophagy-related protein 18 [K17908]
- AMBRA1 (104839686): activating molecule in BECN1-regulated autophagy protein 1 [K17985]
- NBR1 (104842966): next to BRCA1 gene 1 protein [K17987]
- PRKCQ (104840217): protein kinase C theta type [K18052; EC 2.7.11.13]
- MTMR3 (104829217): myotubularin-related protein 3/4 [K18082; EC 3.1.3.48, 3.1.3.64, 3.1.3.95]
- MTMR4 (104843153): myotubularin-related protein 3/4 [K18082; EC 3.1.3.48, 3.1.3.64, 3.1.3.95]
- MTMR14 (104835529): myotubularin-related protein 14 [K18086; EC 3.1.3.64, 3.1.3.95]
- RUBCN (104835175): run domain Beclin-1 interacting and cysteine-rich containing protein [K19330]
- ATG101 (104831148): autophagy-related protein 101 [K19730]
- OPTN (104840197): optineurin [K19946]
- VPS11 (104836468): vacuolar protein sorting-associated protein 11 [K20179]
- VPS16 (104832335): vacuolar protein sorting-associated protein 16 [K20180]
- VPS18 (104839671): vacuolar protein sorting-associated protein 18 [K20181]
- VPS33A (104840882): vacuolar protein sorting-associated protein 33A [K20182]
- VPS39 (104839735): Vam6/Vps39-like protein vacuolar protein sorting-associated protein 39 [K20183]
- VPS41 (104840662): vacuolar protein sorting-associated protein 41 [K20184]
- 104833025: DEP domain-containing mTOR-interacting protein [K20402]
- DEPTOR (104837686): DEP domain-containing mTOR-interacting protein [K20402]
- SUPT20H (104835003): transcription factor SPT20 homolog [K21245]
- NRBF2 (104831972): nuclear receptor-binding factor 2 [K21246]
- TP53INP2 (104829959): tumor protein p53-inducible nuclear protein 2 [K21247]
- VMP1 (104835658): vacuole membrane protein 1 [K21248]
- UVRAG (104837473): UV radiation resistance-associated gene protein [K21249]
- TAX1BP1 (104838042): Tax1-binding protein 1 [K21347]
- CALCOCO2 (104842865): calcium-binding and coiled-coil domain-containing protein 2 [K21348]
- ULK1 (104840636): serine\/threonine-protein kinase ULK1 [K21357; EC 2.7.11.1]
- WDFY3 (104837220): WD repeat and FYVE domain-containing protein 3 [K22262]
- WDR45B (104839224): WD repeat-containing protein 45 [K22991]
- PLEKHM1 (104827961): pleckstrin homology domain-containing family M member 1 [K23282]
- C9orf72 (104838399): guanine nucleotide exchange protein C9orf72 [K23609]
- WDR41 (104841311): WD repeat-containing protein 41 [K23610]
- SMCR8 (104833617): guanine nucleotide exchange protein SMCR8 [K23611]
- EPG5 (104841363): ectopic P granules protein 5 [K23883]
- GORASP1 (104827803): Golgi reassembly-stacking protein [K26797]
- GORASP2 (104831414): Golgi reassembly-stacking protein [K26797]

Name of this pathway: Autophagy - animal - Haliaeetus leucocephalus (bald eagle)
KEGG pathway hle04140
Class: Cellular Processes > Transport and catabolism

Autophagy (or macroautophagy) is a cellular catabolic pathway involving in protein degradation, organelle turnover, and non-selective breakdown of cytoplasmic components, which is evolutionarily conserved among eukaryotes and exquisitely regulated. This progress initiates with production of the autophagosome, a double-membrane intracellular structure of reticular origin that engulfs cytoplasmic contents and ultimately fuses with lysosomes for cargo degradation. Autophagy is regulated in response to extra- or intracellular stress and signals such as starvation, growth factor deprivation and ER stress. Constitutive level of autophagy plays an important role in cellular homeostasis and maintains quality control of essential cellular components.
